Adenosylcobalamin biosynthesis in Streptomyces hoynatensis

Class: Cofactor biosynthesis. Proteins placed by automatic annotation (unreviewed entries).

Sub-pathway: adenosylcobalamin from cob(II)yrinate a,c-diamide
Step 2 of 7: corrinoid adenosyltransferase (EC 2.5.1.17). Genes: D7294_17695 (A0A3A9YY43)
  2 cob(II)alamin + reduced [electron-transfer flavoprotein] + 2 ATP = 2 adenosylcob(III)alamin + 2 triphosphate + oxidized [electron-transfer flavoprotein] + 3 H(+) [RHEA:28671]
  2 cob(II)yrinate a,c diamide + reduced [electron-transfer flavoprotein] + 2 ATP = 2 adenosylcob(III)yrinate a,c-diamide + 2 triphosphate + oxidized [electron-transfer flavoprotein] + 3 H(+) [RHEA:11528]
Step 5 of 7: adenosylcobinamide-phosphate guanylyltransferase (EC 2.7.7.62); adenosylcobinamide kinase (EC 2.7.1.156). Genes: D7294_12370 (A0A3A9Z1G0)
  adenosylcob(III)inamide phosphate + GTP + H(+) = adenosylcob(III)inamide-GDP + diphosphate [RHEA:22712]
  adenosylcob(III)inamide + GTP = adenosylcob(III)inamide phosphate + GDP + H(+) [RHEA:15765]
  adenosylcob(III)inamide + ATP = adenosylcob(III)inamide phosphate + ADP + H(+) [RHEA:15769]
Step 7 of 7: adenosylcobinamide-GDP ribazoletransferase (EC 2.7.8.26). Genes: cobS (D7294_12355, A0A3A9Z1U5)
  alpha-ribazole + adenosylcob(III)inamide-GDP = adenosylcob(III)alamin + GMP + H(+) [RHEA:16049]
  alpha-ribazole 5'-phosphate + adenosylcob(III)inamide-GDP = adenosylcob(III)alamin 5'-phosphate + GMP + H(+) [RHEA:23560]

Not placed at a step:
Other members. Genes: cbiE (D7294_25025, A0A3A9YS97)
